Nucleotide Salvage Pathway in Microcystis aeruginosa NIES 843
Subsystem of EMBL GEMs Microcystis aeruginosa NIES 843, a genome-scale metabolic model of Microcystis aeruginosa NIES 843. It holds 65 reactions and 38 genes.
The model file names no subsystems; reactions are grouped by the subsystem or pathway that their identifiers have in BiGG, VMH, KEGG or MetaCyc, so a group may be only a fragment of its pathway.

reaction | equation | compartment | EC | gene rule | PMID
Adenylate kinase | AMP + ATP ⇌ 2 ADP | cytosol | 2.7.4.3 | WP_012267964.1 | -
Adenylate cyclase | ATP → CAMP + Diphosphate | cytosol | 4.6.1.1 | WP_002761301.1 or WP_012267020.1 or WP_012268035.1 | -
3',5'-cyclic-nucleotide phosphodiesterase | CAMP + H2O → AMP + H+ | cytosol | 3.1.4.53 | - | -
Adenine phosphoribosyltransferase | Adenine + 5-Phospho-alpha-D-ribose 1-diphosphate → AMP + Diphosphate | cytosol | 2.4.2.8 | WP_012266767.1 | -
ATP amine hydrolysis (spontaneous) | ATP + H+ + H2O → ITP + Ammonium | cytosol | 3.5.4.18 | none (spontaneous) | -
Nucleoside-triphosphatase (ITP) | H2O + ITP → H+ + IDP + Phosphate | cytosol | 3.6.1.5 | WP_012267409.1 | -
Nucleoside triphosphate pyrophosphorylase (itp) | H2O + ITP → H+ + IMP + Diphosphate | cytosol | 3.6.1.8 | WP_012264363.1 | -
Cytosine deaminase | Cytosine + H+ + H2O → Ammonium + Uracil | cytosol | 3.5.4.1 | WP_012264169.1 or WP_012268032.1 | -
Dihydrouracil dehydrogenase (NAD) | 5,6-dihydrouracil + Nicotinamide adenine dinucleotide ⇌ H+ + Nicotinamide adenine dinucleotide - reduced + Uracil | cytosol | 1.3.1.1 | - | -
Deoxyuridine phosphorylase | Deoxyuridine + Phosphate ⇌ 2-Deoxy-D-ribose 1-phosphate + Uracil | cytosol | 2.4.2.4 | - | -
Pyrimidine-nucleoside phosphorylase (uracil) | Phosphate + Uridine ⇌ Alpha-D-Ribose 1-phosphate + Uracil | cytosol | 2.4.2.3 | WP_012264975.1 | -
Uracil phosphoribosyltransferase | 5-Phospho-alpha-D-ribose 1-diphosphate + Uracil → Diphosphate + UMP | cytosol | 2.4.2.9 | WP_004162618.1 or WP_012265397.1 | -
5'-nucleotidase (UMP) | H2O + UMP → Phosphate + Uridine | cytosol | 3.1.3.5 | WP_002797767.1 | -
UMP kinase | ATP + UMP ⇌ ADP + UDP | cytosol | 2.7.4.4 | WP_002800489.1 or WP_041804340.1 | -
Cytidylate kinase (CMP) | ATP + CMP ⇌ ADP + CDP | cytosol | 2.7.4.25 | WP_002800489.1 or WP_041804340.1 | -
Nucleoside-diphosphate kinase (ATP:CDP) | ATP + CDP ⇌ ADP + CTP | cytosol | 2.7.4.6 | WP_002780036.1 | -
Nucleoside-triphosphatase (CTP) | CTP + H2O → CDP + H+ + Phosphate | cytosol | 3.6.1.5 | WP_012267409.1 | -
Pyruvate kinase(4) | CDP + H+ + Phosphoenolpyruvate → CTP + Pyruvate | cytosol | 2.7.1.40 | WP_012265849.1 | -
Nucleoside triphosphate pyrophosphorylase (ctp) | CTP + H2O → CMP + H+ + Diphosphate | cytosol | 3.6.1.8 | WP_004162555.1 or WP_012267374.1 | -
Ribonucleoside-diphosphate reductase (CDP) | CDP + Reduced thioredoxin → DCDP + H2O + Oxidized thioredoxin | cytosol | 1.17.4.1 | WP_080507059.1 or (WP_004162793.1 and WP_080507021.1) | -
Cytidylate kinase (dCMP) | ATP + DCMP ⇌ ADP + DCDP | cytosol | 2.7.4.25 | WP_002800489.1 | -
Nucleoside-diphosphate kinase (ATP:dCDP) | ATP + DCDP ⇌ ADP + DCTP | cytosol | 2.7.4.6 | WP_002780036.1 | -
Nucleoside triphosphate pyrophosphorylase (dctp) | DCTP + H2O → DCMP + H+ + Diphosphate | cytosol | 3.6.1.65 | WP_004162555.1 | -
Deoxyadenylate kinase | ATP + DAMP ⇌ ADP + DADP | cytosol | 2.7.4.3 | WP_012267537.1 or WP_012267964.1 | -
Nucleoside-diphosphate kinase (ATP:dADP) | ATP + DADP ⇌ ADP + DATP | cytosol | 2.7.4.6 | WP_002780036.1 | -
Deoxycytidine deaminase | Deoxycytidine + H+ + H2O → Deoxyuridine + Ammonium | cytosol | 3.5.4.5 | WP_012266153.1 | -
Deoxyuridine kinase (ATP:Deoxyuridine) | ATP + Deoxyuridine → ADP + DUMP + H+ | cytosol | 2.7.1.21 | - | -
5'-nucleotidase (dUMP) | DUMP + H2O → Deoxyuridine + Phosphate | cytosol | 3.1.3.89 | WP_002797767.1 | -
Thymidylate synthase | DUMP + 5,10-Methylenetetrahydrofolate → 7,8-Dihydrofolate + DTMP | cytosol | 2.1.1.45 | WP_002758795.1 or WP_002796869.1 | -
DTMP kinase | ATP + DTMP ⇌ ADP + DTDP | cytosol | 2.7.4.9 | WP_012266919.1 | -
Nucleoside-diphosphate kinase (ATP:dTDP) | ATP + DTDP ⇌ ADP + DTTP | cytosol | 2.7.4.6 | WP_002780036.1 | -
5'-nucleotidase (dTMP) | DTMP + H2O → Phosphate + Thymidine | cytosol | 3.1.3.89 | WP_002797767.1 | -
Thymidine kinase (ATP:thymidine) | ATP + Thymidine → ADP + DTMP + H+ | cytosol | 2.7.1.21 | WP_012266919.1 | -
Uridylate kinase (dUMP) | ATP + DUMP ⇌ ADP + DUDP | cytosol | 2.7.4.9 | WP_012266919.1 | -
Nucleoside-diphosphate kinase (ATP:dUDP) | ATP + DUDP ⇌ ADP + DUTP | cytosol | 2.7.4.6 | WP_002780036.1 | -
Diguanylate cyclase | 2 GTP → 2 Diphosphate + Cyclic diguanosine monophosphate | cytosol | - | WP_012264732.1 or WP_012265699.1 or WP_012265866.1 or WP_012266126.1 or WP_012266621.1 | -
GTP amine hydrolysis (spontaneous) | GTP + H+ + H2O → Ammonium + XTP | cytosol | - | none (spontaneous) | -
Nucleoside triphosphate pyrophosphorylase (xtp) | H2O + XTP → H+ + Diphosphate + Xanthosine 5'-phosphate | cytosol | 3.6.1.66 | WP_012264363.1 | -
Guanylate cyclase | GTP → 3',5'-Cyclic GMP + Diphosphate | cytosol | 4.6.1.2 | WP_012267020.1 | -
3',5'-cyclic-nucleotide phosphodiesterase | 3',5'-Cyclic GMP + H2O → GMP + H+ | cytosol | 3.1.4.35 | - | -
Guanylate kinase (GMP:ATP) | ATP + GMP ⇌ ADP + GDP | cytosol | 2.7.4.8 | WP_004163380.1 | -
Guanine phosphoribosyltransferase | Guanine + 5-Phospho-alpha-D-ribose 1-diphosphate → GMP + Diphosphate | cytosol | 2.4.2.8 | WP_012267811.1 | -
Linear diguanylate phosphodiesterase | H2O + 5-Phosphoguanylyl(3->5)guanosine → 2 GMP + H+ | cytosol | - | - | -
Nucleoside-diphosphate kinase (ATP:GDP) | ATP + GDP ⇌ ADP + GTP | cytosol | 2.7.4.6 | WP_002780036.1 | -
Nucleoside-diphosphate kinase (ATP:UDP) | ATP + UDP ⇌ ADP + UTP | cytosol | 2.7.4.6 | WP_002780036.1 | -
Nucleoside triphosphate pyrophosphorylase (utp) | H2O + UTP → H+ + Diphosphate + UMP | cytosol | 3.6.1.8 | WP_012267374.1 | -
Ribonucleoside-triphosphate reductase (UTP) (flavodoxin) | UTP + Flavodoxin (reduced) - obsolete → DUTP + H2O + Flavodoxin (oxidized) - obsolete | cytosol | - | - | -
Nicotinate-nucleotide adenylyltransferase | ATP + H+ + Nicotinate D-ribonucleotide ⇌ Deamino-NAD+ + Diphosphate | cytosol | 2.7.7.18 | WP_012266364.1 | -
5'-nucleotidase (CMP) | CMP + H2O → Cytidine + Phosphate | cytosol | 3.1.3.91 | WP_012267497.1 | -
Cytidine deaminase | Cytidine + H+ + H2O → Ammonium + Uridine | cytosol | 3.5.4.5 | WP_012266153.1 | -
5'-nucleotidase (AMP) | AMP + H2O → Adenosine + Phosphate | cytosol | 3.1.3.5 | WP_012267497.1 | -
Adenosine deaminase | Adenosine + H+ + H2O → Inosine + Ammonium | cytosol | 3.5.4.4 | WP_002795879.1 | -
Inosine hydrolase | H2O + Inosine → Hypoxanthine + D-Ribose | cytosol | 3.2.2.8 | - | -
Hypoxanthine phosphoribosyltransferase (Hypoxanthine) | Hypoxanthine + 5-Phospho-alpha-D-ribose 1-diphosphate → IMP + Diphosphate | cytosol | 2.4.2.8 | WP_012267811.1 | -
Nucleoside-triphosphatase (GTP) | GTP + H2O → GDP + H+ + Phosphate | cytosol | 3.6.5.6 | WP_012267409.1 | -
Nucleoside triphosphate pyrophosphorylase (gtp) | GTP + H2O → GMP + H+ + Diphosphate | cytosol | 3.6.1.8 | WP_012263846.1 or WP_012267374.1 | -
Pyruvate kinase(2) | H+ + Phosphoenolpyruvate + UDP → Pyruvate + UTP | cytosol | 2.7.1.40 | WP_012265849.1 | -
Pyruvate kinase(3) | GDP + H+ + Phosphoenolpyruvate → GTP + Pyruvate | cytosol | 2.7.1.40 | WP_012265849.1 | -
Ribonucleoside-diphosphate reductase (ADP) | ADP + Reduced thioredoxin → DADP + H2O + Oxidized thioredoxin | cytosol | 1.17.4.1 | WP_080507059.1 or (WP_004162793.1 and WP_080507021.1) | -
Ribonucleoside-diphosphate reductase (GDP) | GDP + Reduced thioredoxin → DGDP + H2O + Oxidized thioredoxin | cytosol | 1.17.4.1 | WP_080507059.1 or (WP_004162793.1 and WP_080507021.1) | -
Deoxyguanylate kinase (dGMP:ATP) | ATP + DGMP ⇌ ADP + DGDP | cytosol | 2.7.4.8 | - | -
Nucleoside-diphosphate kinase (ATP:dGDP) | ATP + DGDP ⇌ ADP + DGTP | cytosol | 2.7.4.6 | WP_002780036.1 | -
Nucleoside triphosphate pyrophosphorylase (dgtp) | DGTP + H2O → DGMP + H+ + Diphosphate | cytosol | 3.6.1.19 | WP_012263846.1 | -
Ribonucleoside-diphosphate reductase (UDP) | Reduced thioredoxin + UDP → DUDP + H2O + Oxidized thioredoxin | cytosol | 1.17.4.1 | WP_080507059.1 or (WP_004162793.1 and WP_080507021.1) | -
Xanthine phosphoribosyltransferase | 5-Phospho-alpha-D-ribose 1-diphosphate + Xanthine → Diphosphate + Xanthosine 5'-phosphate | cytosol | 2.4.2.8 | WP_012267811.1 | -

Genes: WP_002795879.1, WP_012267964.1, WP_002761301.1, WP_012267020.1, WP_012268035.1, WP_012266767.1, WP_012264169.1, WP_012268032.1, WP_012266153.1, WP_002800489.1, WP_041804340.1, WP_012267537.1, WP_012264732.1, WP_012265699.1, WP_012265866.1, WP_012266126.1, WP_012266621.1, WP_012266919.1, WP_004163380.1, WP_012267811.1, WP_002780036.1, WP_012266364.1, WP_002797767.1, WP_012267497.1, WP_012267409.1, WP_012263846.1, WP_012264363.1, WP_012267374.1, WP_004162555.1, WP_012265849.1, WP_012264975.1, WP_080507059.1, WP_004162793.1, WP_080507021.1, WP_002758795.1, WP_002796869.1, WP_004162618.1, WP_012265397.1